Organism: Anaerocolumna xylanovorans DSM 12503. Proteins placed by automatic annotation (unreviewed entries).

Sub-pathway: spermidine from putrescine
Step 1 of 1: spermidine synthase (EC 2.5.1.16). Genes: speE (SAMN02745217_04408, A0A1M7YMT9)
  S-adenosyl 3-(methylsulfanyl)propylamine + putrescine = S-methyl-5'-thioadenosine + spermidine + H(+) [RHEA:12721]

Pathway: spermidine biosynthesis (amine and polyamine biosynthesis) in Anaerocolumna xylanovorans DSM 12503.
